Laccaria bicolor DR170 v1.0 (LacbiDR170_1)
==========================================

Carbohydrate-active enzymes of this genome, by CAZy family (JGI protein ids).
Taxonomy ID: 1035138
Lineage: cellular organisms; Eukaryota; Opisthokonta; Fungi; Dikarya; Basidiomycota; Agaricomycotina; Agaricomycetes; Agaricomycetidae; Agaricales; Agaricineae; Hydnangiaceae; Laccaria; Laccaria bicolor
PMID: 41726154
Glycoside Hydrolases (GH) in 207 proteins; GlycosylTransferases (GT) in 94 proteins; Polysaccharide Lyases (PL) in 12 proteins; Carbohydrate Esterases (CE) in 16 proteins; Auxiliary Activitys (AA) in 55 proteins; Carbohydrate-Binding Modules (CBM) in 30 proteins

GH2
  1010655
  1039845
GH3
  889905
  1072602
  1046332
GH5
  1056484
  1019400
  1038439
  912827
  1053593
  942765
  943870
  872636
  859999
  933667
  511331
  1089858
  1047429
  1048177
  1090332
  860280
  869040
  867284
  1230017
  986264
  1160142
  1046441
  1076567
  374870
  1040098
GH9
  1226706
GH12
  1055291
  1077059
  866797
  1044474
GH13
  945665
  1055322
  525398
  959996
  1044248
  966293
  1088569
  1044261
GH13+GH133
  954996
GH13+GT5
  942871
GH15
  915965
GH15+CBM20
  948830
GH16
  1015145
  1040894
  1044860
  1046939
  910565
  941738
  1048818
  961682
  1046945
  912325
  866832
  1039984
  243668
  1081547
  871147
  973376
  1043481
  1042288
  857842
  1079815
  1044841
  987839
  948320
  937462
  1042663
  1049397
  14840
GH17
  1188477
  1048031
  1083258
  1039918
  863679
GH18
  1007966
  1080766
  176980
  1040016
  968727
  1115382
  950715
  1039702
  1040126
  859240
  506151
  871090
GH18+CBM5+CBM5
  1038999
GH20
  953695
GH23
  941130
GH24
  934785
  981658
  1043900
GH25
  934473
GH27
  953909
GH28
  919896
  888966
  1050952
  890811
  859037
  791800
  934214
  869816
GH30
  859956
  1141459
  1204928
  568407
GH31
  1044650
  1149528
  1042515
GH35
  1228271
GH37
  980773
  155716
  1062007
GH38
  1042708
GH47
  1043510
  1184062
  1055709
  924005
  1004263
  1004392
  1074545
  302102
  877819
  1049335
  884813
  1068891
  1087858
  1004356
  1082868
  968330
  262983
  962437
  1039873
  853525
  1087870
  1135368
  1235963
  301798
  1043051
GH55
  1049634
  860340
GH63
  945082
GH71
  1041796
  1047123
  867530
  1045912
GH72
  1014218
  957119
  1031748
GH72+CBM43
  1017542
  937531
  1233483
  928395
  875838
GH79
  933828
  951654
  1041394
  858822
  1056601
  1003213
  868648
  947471
  926236
GH85
  1085579
GH88
  1040916
  944858
GH92
  987777
  1071750
GH95
  970046
GH128
  1194110
  938696
  1082458
  575064
  485748
  875419
  1010682
GH152
  361158
  961021
GH154
  934797
  875306
GH195
  1075598
GHnc
  870004
  1080398
  156193
  1050223
  1114087
  927949
  1048831
  1111969
  870046
  1085142
  872166
  1044784
  1085453
  883104
  869999
  935271
  129809
GT1
  879345
  1041751
  877104
  1041063
  937541
GT2
  971797
  925806
  1040393
  874274
  1091588
  1071521
  1050512
  1011581
  995788
  623773
  946499
  1158910
  1085554
  1098534
  1082505
  1026282
  963258
  1071903
GT3
  941155
GT4
  1042634
  1042828
  1013575
  945182
  964795
GT5
  1087705
  1050020
  865577
GT8
  1055116
  1024278
  881154
  938136
  1057426
  973811
  1059946
  1070994
GT15
  963410
  942809
  942814
GT17
  899317
GT20
  1046380
  982538
  1200902
GT21
  1039450
GT22
  1039554
  1067399
  1050172
  1040739
GT24
  1079885
GT31
  1039113
GT32
  1039711
GT33
  25008
GT35
  1018084
GT39
  1087488
  78375
  1237029
  129731
  1046746
  110506
  869897
  1079040
  978001
GT48
  961019
  859530
GT50
  1043230
GT57
  1039904
  948627
GT58
  860215
GT59
  936036
GT66
  452763
  965579
GT69
  1012658
  1025159
GT76
  942034
GT90
  1047902
  1050274
  992207
  1048953
  1055945
  1057086
  989086
  876008
GTnc
  1012054
  1045208
  1078145
  1078146
  1040893
  970028
  1230740
PL8
  1070931
PL14
  921775
  1068923
  1084767
  149950
  1153460
  941714
  1049360
  1016377
  921742
PL35
  937824
PL38
  937000
CE4
  1046123
  840084
  981787
  1042814
  875027
  495429
  1039803
  1047460
  1234173
  1001716
  963018
  935965
CE5
  948196
CE8
  1041697
  1049431
CEnc
  942954
AA1
  931426
  924793
  1234885
  978162
  1049433
  363033
  972932
  1009380
  972930
  787259
  1001171
  1045913
  832877
  1035806
  998368
  584121
  959642
AA2
  928054
  929932
  1044921
AA3
  1088927
  418205
  1048695
  1047607
  1044704
  1044160
  968924
  931406
  1120419
  1041963
  418179
  878118
  1048836
AA5
  1040084
  1045867
  921789
  1040892
  1075498
  1057077
  1042540
AA6
  996411
  1070599
AA7
  1007231
AA9
  924130
  927930
  1064566
  886853
  1066219
  1078449
AA14
  1046027
  1041910
  899169
  822406
  577111
  577143
CBM1+GH5
  1192964
CBM12
  862205
CBM13
  1047352
  881460
  911416
  1043940
  862744
  1042142
  583825
  874634
  978739
  887757
CBM18+GH16
  1074500
CBM21
  957402
  1042868
  1046029
CBM48
  774972
CBM48+GH13
  1039978
CBM50
  977755
  1078995
  1040136
CBM50+CBM50
  927924
CBM52+CBM52
  983829